EMBL GEMs Leptospira kmetyi serovar Malaysia str Bejo Iso9: Inorganic Ion Transport and Metabolism
Organism: Leptospira kmetyi serovar Malaysia str Bejo Iso9
25 reactions and 16 genes.
The model file names no subsystems; reactions are grouped by the subsystem or pathway that their identifiers have in BiGG, VMH, KEGG or MetaCyc, so a group may be only a fragment of its pathway.

reaction | equation | compartment | EC | gene rule | PMID
Calcium / sodium antiporter (1:1) | Calcium [cytosol] + Sodium [periplasm] ⇌ Sodium [cytosol] + Calcium [periplasm] | several | - | - | -
Cadmium (+2) transport in via permease (no H+) | Cadmium [periplasm] → Cadmium [cytosol] | several | - | - | -
Chloride transport out via proton antiport (2:1) (periplasm) | H+ [cytosol] + 2 Chloride [periplasm] → 2 Chloride [cytosol] + H+ [periplasm] | several | - | WP_010574209.1 | -
Copper transport in via permease (no H+) | Cu2+ [periplasm] → Cu2+ [cytosol] | several | - | - | -
FMNH2-dependent monooxygenase | Reduced FMN + Isethionic acid + O2 → FMN + Glycolaldehyde + H+ + H2O + Sulfite | cytosol | 1.14.14.5 | WP_010576007.1 | -
FMNH2-dependent monooxygenase (methanesulfonate) | Reduced FMN + Methanesulfonate + O2 → Formaldehyde + FMN + H+ + H2O + Sulfite | cytosol | 1.14.14.5 | WP_010576007.1 | -
FMNH2-dependent monooxygenase (ethanesulfonate) | Ethanesulfonate + Reduced FMN + O2 → Acetaldehyde + FMN + H+ + H2O + Sulfite | cytosol | - | WP_010576007.1 | -
FMNH2-dependent monooxygenase (butanesulfonate) | Butanesulfonate + Reduced FMN + O2 → Butanal + FMN + H+ + H2O + Sulfite | cytosol | 1.14.14.5 | WP_010576007.1 | -
FMNH2-dependent monooxygenase (sulfoacetate) | Reduced FMN + O2 + Sulfoacetate → FMN + Glyoxylate + H+ + H2O + Sulfite | cytosol | - | WP_010576007.1 | -
Iron (II) transport via ABC system (periplasm) | ATP [cytosol] + H2O [cytosol] + Fe2+ [periplasm] → ADP [cytosol] + Fe2+ [cytosol] + H+ [cytosol] + Phosphate [cytosol] | several | - | WP_010573994.1 or WP_020985744.1 | -
Magnesium (Mg+2) ABC transporter (ubtake, periplasm) | ATP [cytosol] + H2O [cytosol] + Magnesium [periplasm] → ADP [cytosol] + H+ [cytosol] + Magnesium [cytosol] + Phosphate [cytosol] | several | 3.6.3.2 | WP_010574832.1 | -
Manganese transport in via permease (no H+) | Mn2+ [periplasm] → Mn2+ [cytosol] | several | - | - | -
Molybdate transport via ABC system (periplasm) | ATP [cytosol] + H2O [cytosol] + Molybdate [periplasm] → ADP [cytosol] + H+ [cytosol] + Molybdate [cytosol] + Phosphate [cytosol] | several | 3.6.3.29 | WP_010575338.1 and WP_010575340.1 and WP_020986459.1 and WP_040912908.1 | -
Sodium transport out via proton antiport (cytoplasm to periplasm) | Sodium [cytosol] + H+ [periplasm] → H+ [cytosol] + Sodium [periplasm] | several | - | WP_010574436.1 | -
Ammonia reversible transport (periplasm) | Ammonium [periplasm] ⇌ Ammonium [cytosol] | several | - | none (spontaneous) | -
Nitrite transport in via proton symport, reversible (periplasm) | H+ [periplasm] + Nitrite [periplasm] ⇌ H+ [cytosol] + Nitrite [cytosol] | several | - | - | -
Salmochelin S4 Fe III transport via ABC system periplasm | ATP [cytosol] + H2O [cytosol] + Salmochelin-S4-Fe-III [periplasm] → ADP [cytosol] + H+ [cytosol] + Phosphate [cytosol] + Salmochelin-S4-Fe-III [cytosol] | several | - | - | -
Salmochelin S4 Fe III reduction Fe III unloading | FADH2 + 2 Salmochelin-S4-Fe-III → FAD + 2 Fe2+ + 2 H+ + 2 Salmochelin-S4 | cytosol | - | - | -
Salmochelin S4 transport secretion periplasm | H+ [periplasm] + Salmochelin-S4 [periplasm] → H+ [cytosol] + Salmochelin-S4 [extracellular space] | several | - | - | -
Sulfate transport via ABC system (periplasm) | ATP [cytosol] + H2O [cytosol] + Sulfate [periplasm] → ADP [cytosol] + H+ [cytosol] + Phosphate [cytosol] + Sulfate [cytosol] | several | 3.6.3.25 | WP_010575338.1 and WP_010575340.1 and WP_020986459.1 and WP_040912908.1 | -
Thiosulfate transport via ABC system (periplasm) | ATP [cytosol] + H2O [cytosol] + Thiosulfate [periplasm] → ADP [cytosol] + H+ [cytosol] + Phosphate [cytosol] + Thiosulfate [cytosol] | several | 3.6.3.25 | WP_010575338.1 and WP_010575340.1 and WP_020986459.1 and WP_040912908.1 | -
Zinc transport in via permease (no H+) | Zinc [periplasm] → Zinc [cytosol] | several | - | - | -
Potassium ABC transporter (periplasm) | ATP [cytosol] + H2O [cytosol] + Potassium [periplasm] → ADP [cytosol] + H+ [cytosol] + Potassium [cytosol] + Phosphate [cytosol] | several | 3.6.3.12 | WP_010575868.1 and WP_010575869.1 and WP_010575870.1 | -
Potassium transport out via proton antiport (periplasm) | Potassium [cytosol] + H+ [periplasm] → H+ [cytosol] + Potassium [periplasm] | several | - | WP_010573186.1 or WP_010573214.1 | -
Potassium transport in via proton symport (periplasm) | H+ [periplasm] + Potassium [periplasm] → H+ [cytosol] + Potassium [cytosol] | several | - | WP_084492272.1 | -